Bacteriochlorophyll biosynthesis (light-independent) in Polynucleobacter duraquae

Class: Porphyrin-containing compound metabolism. Proteins placed by automatic annotation (unreviewed entries).

Member: ferredoxin:protochlorophyllide reductase (ATP-dependent) (EC 1.3.7.7). Genes: bchB (CL55_00013410, A0A0E3V0X9), bchN (CL55_00013420, A0A0E3ZLZ0), bchL (CL55_00013390, A0A0E3ZML5)
  chlorophyllide a + oxidized 2[4Fe-4S]-[ferredoxin] + 2 ADP + 2 phosphate = protochlorophyllide a + reduced 2[4Fe-4S]-[ferredoxin] + 2 ATP + 2 H2O [RHEA:28202]
Member: magnesium-protoporphyrin IX monomethyl ester (oxidative) cyclase (EC 1.14.13.81). Genes: acsF (CL55_00013320, A0A0E3ZML1)
  Mg-protoporphyrin IX 13-monomethyl ester + 3 NADPH + 3 O2 + 2 H(+) = 3,8-divinyl protochlorophyllide a + 3 NADP(+) + 5 H2O [RHEA:33235]
